UDP-alpha-D-glucuronate biosynthesis in Rhizobium rhizogenes K84

Class: Nucleotide-sugar biosynthesis. Proteins placed by automatic annotation (unreviewed entries).

Sub-pathway: UDP-alpha-D-glucuronate from UDP-alpha-D-glucose
Step 1 of 1: UDP-glucose 6-dehydrogenase (EC 1.1.1.22). Genes: rkpK (Arad_3519, B9J8R2), rkpK (Arad_7616, B9JNE4)
  UDP-alpha-D-glucose + 2 NAD(+) + H2O = UDP-alpha-D-glucuronate + 2 NADH + 3 H(+) [RHEA:23596]
